Reactions with no subsystem in unclassified Candidatus Gastranaerophilales (metagenomic species pangenome msp_0998) (part 1 of 2)
Subsystem of Gut microbiome atlas model msp_0998, a genome-scale metabolic model of unclassified Candidatus Gastranaerophilales (metagenomic species pangenome msp_0998). It holds 394 reactions.

1. Cyclobutadipyrimidine (in DNA) pyrimidine-lyase (rxn00027), EC 4.1.99.3
   Cyclobutadipyrimidine ⇌ 2 H+ + 2 Pyrimidine 5'-deoxynucleotide  (cytosol)

2. CoA:NAD+ oxidoreductase (rxn00067), EC 1.8.1.14
   NADH + H+ + CoA-disulfide → NAD + 2 CoA  (cytosol)

3. Triphosphate phosphohydrolase (rxn00106), EC 3.6.1.25, 3.6.1.1
   Phosphate + PPi → H2O + Triphosphate  (cytosol)

4. ATP:polyphosphate phosphotransferase (rxn00104), EC 2.7.4.1
   ADP + H+ + Triphosphate → ATP + PPi  (cytosol)

5. adenylate kinase (Inorganic triphosphate) (rxn10052), EC 2.7.4.3
   AMP + H+ + Triphosphate ⇌ ADP + PPi  (cytosol)

6. Adenosine 3',5'-bisphosphate 3'(2')-phosphohydrolase (rxn00137), EC 3.1.3.7
   H2O + Adenosine 3-5-bisphosphate → Phosphate + AMP + H+  (cytosol)

7. S-Adenosyl-L-homocysteine aminohydrolase (rxn00142), EC 3.5.4.28
   NH3 + S-Inosyl-L-homocysteine → H2O + S-Adenosyl-homocysteine + H+  (cytosol)

8. uroporphyrinogen methyltransferase (rxn09557), EC 2.1.1.107
   2 S-Adenosyl-L-methionine + UroporphyrinogenIII ⇌ 2 S-Adenosyl-homocysteine + 4 H+ + Sirohydrochlorin  (cytosol)

9. S-adenosyl-L-methionine:dTDP-3-amino-3,4,6-trideoxy-D-glucoseN-methyltransferase (dTDP-D-desosamine-forming) (rxn14328), EC 2.1.1.-
   2 S-Adenosyl-L-methionine + dTDP-3-amino-3,4,6-trideoxy-D-glucose ⇌ 2 S-Adenosyl-homocysteine + dTDP-alpha-D-desosamine  (cytosol)

10. sirohydrochlorin ferrochelatase (rxn12221)
   Fe2+ + Sirohydrochlorin ⇌ 2 H+ + Siroheme  (cytosol)

11. Biomass_Bacteria
   54.613 H2O + 59.98 ATP + 0.001787 NAD + 4.5e-05 NADH + 0.000335 NADPH + 0.000112 NADP + 0.000168 CoA + 0.01128 NH3 + 0.000223 FAD + 0.000223 Pyridoxal phosphate + 0.000223 S-Adenosyl-L-methionine + 0.000279 Acetyl-CoA + 0.2557 L-Glutamate + 0.000223 Heme + 0.003008 Mn2+ + 0.5953 Glycine + 0.003008 Zn2+ + 0.4991 L-Alanine + 0.2091 GTP + 0.3334 L-Lysine + 0.2342 L-Aspartate + 0.000223 GSH + 0.00376 Sulfate + 0.2874 L-Arginine + 0.1298 CTP + 0.2557 L-Glutamine + 0.2097 L-Serine + 0.000223 TPP + 0.003008 Cu2+ + 0.1493 L-Methionine + 0.1401 UTP + 0.004512 Ca2+ + 0.05523 L-Tryptophan + 0.18 L-Phenylalanine + 0.134 L-Tyrosine + 3.1e-05 Malonyl-CoA + 9.8e-05 Succinyl-CoA + 0.08899 L-Cysteine + 0.000223 Tetrahydrofolate + 0.004512 Cl- + 0.4378 L-Leucine + 0.02481 dATP + 0.03327 Putrescine + 0.0921 L-Histidine + 0.000223 5-10-Methylenetetrahydrofolate + 0.2148 L-Proline + 0.2342 L-Asparagine + 0.003008 Co2+ + 0.4119 L-Valine + 0.2465 L-Threonine + 0.000223 10-Formyltetrahydrofolate + 0.000223 Chorismate + 0.000223 Riboflavin + 0.02561 dGTP + 0.007519 Mg + 0.006744 Spermidine + 0.2823 L-Isoleucine + 0.000223 5-Methyltetrahydrofolate + 0.02561 dCTP + 0.02481 TTP + 0.000223 Siroheme + 5.5e-05 Bactoprenyl diphosphate + 0.006767 Fe2+ + 0.006767 fe3 + 0.001345 two linked disacharide tripeptide murein units (uncrosslinked, middle of chain) + 0.000605 two disacharide linked murein units, tripeptide crosslinked tetrapeptide (A2pm->D-ala) (middle of chain) + 0.005381 two linked disacharide tetrapeptide murein units (uncrosslinked, middle of chain) + 0.005448 two disacharide linked murein units, tetrapeptide corsslinked tetrapeptide (A2pm->D-ala) (middle of chain) + 0.000673 three disacharide linked murein units (tetrapeptide crosslinked tetrapeptide (A2pm->D-ala) & tetrapeptide corsslinked tetrapeptide (A2pm->D-ala)) (middle of chain) → 59.81 ADP + 58.8062 Phosphate + 0.7498 PPi + 59.81 H+ + Biomass  (cytosol)

12. D-Mannitol-1-phosphate:NAD+ 5-oxidoreductase (rxn00546), EC 1.1.1.17
   NAD + D-mannitol-1-phosphate ⇌ NADH + H+ + D-fructose-6-phosphate  (cytosol)

13. Pyrophosphate:D-fructose-6-phosphate 1-phosphotransferase (rxn00551), EC 2.7.1.90
   PPi + D-fructose-6-phosphate → Phosphate + H+ + D-fructose-1,6-bisphosphate  (cytosol)

14. CTP:D-fructose-6-phosphate 1-phosphotransferase (rxn00554), EC 2.7.1.11
   CTP + D-fructose-6-phosphate → CDP + D-fructose-1,6-bisphosphate  (cytosol)

15. CTP:pyruvate O2-phosphotransferase (rxn00411), EC 2.7.1.40
   Phosphoenolpyruvate + CDP → Pyruvate + CTP  (cytosol)

16. 2-Acetolactate pyruvate-lyase (carboxylating) (rxn02185), EC 2.2.1.6
   TPP + ALCTT ⇌ Pyruvate + 2-Hydroxyethyl-ThPP  (cytosol)

17. rxn05938, EC 1.2.7.1
   CoA + Pyruvate + Oxidizedferredoxin → CO2 + Acetyl-CoA + H+ + Reducedferredoxin  (cytosol)

18. Acetyl-CoA:maltose O-acetyltransferase (rxn01133), EC 2.3.1.79
   Acetyl-CoA + Maltose → CoA + Acetyl-maltose  (cytosol)

19. Acetyl-CoA:chloramphenicol O3-acetyltransferase (rxn02199), EC 2.3.1.28
   Acetyl-CoA + Chloramphenicol → CoA + Chloramphenicol 3-acetate  (cytosol)

20. KAS8 (rxn05291), EC 2.3.1.41
   14 NADPH + Acetyl-CoA + 20 H+ + 7 Malonyl-CoA → 6 H2O + 14 NADP + 8 CoA + 7 CO2 + Palmitate  (cytosol)

21. 2-acyl-glycerophospho-ethanolamine acyltransferase (n-C16:0) (rxn07949), EC 2.3.1.40
   ATP + H+ + Palmitate + 2-Acyl-sn-glycero-3-phosphoethanolamine (n-C16:0) → PPi + AMP + phosphatidylethanolamine dihexadecanoyl  (cytosol)

22. 2-acyl-glycerophospho-glycerol acyltransferase (n-C16:0) (rxn07963), EC 2.3.1.40
   ATP + H+ + Palmitate + 2-Acyl-sn-glycero-3-phosphoglycerol hexadecanoyl → PPi + AMP + Phosphatidylglycerol dihexadecanoyl  (cytosol)

23. acyl-[acyl-carrier-protein] synthetase  (n-C16:0) (rxn08016), EC 6.2.1.20
   ATP + H+ + Palmitate + ACP ⇌ PPi + AMP + Palmitoyl-ACP  (cytosol)

24. 3-oxoacyl-[acyl-carrier-protein] synthase (n-C18:0) (rxn08001), EC 2.3.1.41
   H+ + Malonyl-acyl-carrierprotein- + Palmitoyl-ACP → CO2 + ACP + 3-Oxooctadecanoyl-[acyl-carrier protein]  (cytosol)

25. acyl-[acyl-carrier-protein] synthetase (n-C14:0) (rxn08014), EC 6.2.1.20
   ATP + H+ + Myristic acid + ACP ⇌ PPi + AMP + Myristoyl-ACP  (cytosol)

26. 1-tetradecanoyl-sn-glycerol 3-phosphate O-acyltransferase (n-C14:0) (rxn08084), EC 2.3.1.51
   Myristoyl-ACP + 1-tetradecanoyl-sn-glycerol 3-phosphate → ACP + 1,2-ditetradecanoyl-sn-glycerol 3-phosphate  (cytosol)

27. acyl-[acyl-carrier-protein] synthetase  (n-C14:1) (rxn08015), EC 6.2.1.20
   ATP + H+ + ACP + tetradecenoate ⇌ PPi + AMP + Tetradecenoyl-ACP  (cytosol)

28. 3-oxoacyl-[acyl-carrier-protein] synthase (n-C16:1) (rxn08000), EC 2.3.1.41
   H+ + Malonyl-acyl-carrierprotein- + Tetradecenoyl-ACP → CO2 + ACP + 3-oxo-cis-palm-9-eoyl-[acyl-carrier protein]  (cytosol)

29. acyl-[acyl-carrier-protein] synthetase  (n-C16:1) (rxn08017), EC 6.2.1.20
   ATP + H+ + ACP + hexadecenoate ⇌ PPi + AMP + Hexadecenoyl-ACP  (cytosol)

30. 3-oxoacyl-[acyl-carrier-protein] synthase (n-C18:1) (rxn08002), EC 2.3.1.41
   H+ + Malonyl-acyl-carrierprotein- + Hexadecenoyl-ACP → CO2 + ACP + 3-oxo-cis-vacc-11-enoyl-[acyl-carrier protein]  (cytosol)

31. acyl-[acyl-carrier-protein] synthetase  (n-C18:1) (rxn08018), EC 6.2.1.20
   ATP + H+ + ACP + octadecenoate → PPi + AMP + Octadecenoyl-ACP  (cytosol)

32. 1-octadec-7-enoyl-sn-glycerol 3-phosphate O-acyltransferase (n-C18:1) (rxn08089), EC 2.3.1.51
   Octadecenoyl-ACP + 1-octadec-11-enoyl-sn-glycerol 3-phosphate ⇌ ACP + 1,2-dioctadec-11-enoyl-sn-glycerol 3-phosphate  (cytosol)

33. acyl-[acyl-carrier-protein] synthetase  (n-C12:0) (rxn08020), EC 6.2.1.20
   ATP + H+ + ddca + ACP ⇌ PPi + AMP + Dodecanoyl-ACP  (cytosol)

34. 1-tetradecanoyl-sn-glycerol 3-phosphate O-acyltransferase (n-C12:0) (rxn08083), EC 2.3.1.51
   Dodecanoyl-ACP + 1-dodecanoyl-sn-glycerol 3-phosphate → ACP + 1,2-didodecanoyl-sn-glycerol 3-phosphate  (cytosol)

35. acyl-[acyl-carrier-protein] synthetase  (n-C8:0) (rxn08022), EC 6.2.1.20
   ATP + H+ + octanoate + ACP ⇌ PPi + AMP + Octanoyl-ACP  (cytosol)

36. 1-tetradec-7-enoyl-sn-glycerol 3-phosphate O-acyltransferase (n-C14:1) (rxn08085), EC 2.3.1.51
   Tetradecenoyl-ACP + 1-tetradec-7-enoyl-sn-glycerol 3-phosphate ⇌ ACP + 1,2-ditetradec-7-enoyl-sn-glycerol 3-phosphate  (cytosol)

37. glycerol-3-phosphate acyltransferase (C14:1) (rxn08548), EC 2.3.1.15
   Glycerol-3-phosphate + Tetradecenoyl-ACP ⇌ ACP + 1-tetradec-7-enoyl-sn-glycerol 3-phosphate  (cytosol)

38. glycerol-3-phosphate acyltransferase (C18:1) (rxn08552), EC 2.3.1.15
   Glycerol-3-phosphate + Octadecenoyl-ACP ⇌ ACP + 1-octadec-11-enoyl-sn-glycerol 3-phosphate  (cytosol)

39. b-ketoacyl synthetase (Iso-C13:0) (rxn13666), EC 2.3.1.41
   6 NADPH + 9 H+ + 3 Malonyl-acyl-carrierprotein- + Iso-C7:0 ACP ⇌ 3 H2O + 6 NADP + 3 CO2 + 3 ACP + Iso-C13:0 ACP  (cytosol)

40. b-ketoacyl synthetase (Iso-C14:0) (rxn13667), EC 2.3.1.41
   8 NADPH + 12 H+ + 4 Malonyl-acyl-carrierprotein- + Iso-C6:0 ACP ⇌ 4 H2O + 8 NADP + 4 CO2 + 4 ACP + Iso-C14:0 ACP  (cytosol)

41. b-ketoacyl synthetase (Iso-C15:0) (rxn13668), EC 2.3.1.41
   8 NADPH + 12 H+ + 4 Malonyl-acyl-carrierprotein- + Iso-C7:0 ACP ⇌ 4 H2O + 8 NADP + 4 CO2 + 4 ACP + iso-C15:0 ACP  (cytosol)

42. b-ketoacyl synthetase (C15:0) (rxn13669), EC 2.3.1.41
   10 NADPH + 15 H+ + 5 Malonyl-acyl-carrierprotein- + Fatty Acid (n-C5:0 ACP) ⇌ 5 H2O + 10 NADP + 5 CO2 + 5 ACP + pentadecanoyl-ACP (n-C15:0ACP)  (cytosol)

43. b-ketoacyl synthetase (Iso-C16:0) (rxn13671), EC 2.3.1.41
   10 NADPH + 15 H+ + 5 Malonyl-acyl-carrierprotein- + Iso-C6:0 ACP ⇌ 5 H2O + 10 NADP + 5 CO2 + 5 ACP + Iso-C16:0 ACP  (cytosol)

44. b-ketoacyl synthetase (Iso-C17:0) (rxn13672), EC 2.3.1.41
   10 NADPH + 15 H+ + 5 Malonyl-acyl-carrierprotein- + Iso-C7:0 ACP ⇌ 5 H2O + 10 NADP + 5 CO2 + 5 ACP + Iso-C17:0 ACP  (cytosol)

45. b-ketoacyl synthetase (C17:0) (rxn13673), EC 2.3.1.41
   12 NADPH + 18 H+ + 6 Malonyl-acyl-carrierprotein- + Fatty Acid (n-C5:0 ACP) ⇌ 6 H2O + 12 NADP + 6 CO2 + 6 ACP + heptadecanoyl-ACP (n-C17:0ACP)  (cytosol)

46. CDP-diacylglycerol synthetase (n-C14:1) (rxn08308), EC 2.7.7.41
   CTP + 1,2-ditetradec-7-enoyl-sn-glycerol 3-phosphate ⇌ PPi + CDP-1,2-ditetradec-7-enoylglycerol  (cytosol)

47. Phosphatidylglycerol synthase (n-C14:1) (rxn09110), EC 2.7.8.5
   Glycerol-3-phosphate + CDP-1,2-ditetradec-7-enoylglycerol ⇌ CMP + Phosphatidylglycerophosphate ditetradec-7-enoyl  (cytosol)

48. CDP-diacylglycerol synthetase (n-C12:0) (rxn08306), EC 2.7.7.41
   CTP + 1,2-didodecanoyl-sn-glycerol 3-phosphate ⇌ PPi + CDP-1,2-didodecanoylglycerol  (cytosol)

49. Phosphatidylglycerol synthase (n-C12:0) (rxn09108), EC 2.7.8.5
   Glycerol-3-phosphate + CDP-1,2-didodecanoylglycerol ⇌ CMP + Phosphatidylglycerophosphate didodecanoyl  (cytosol)

50. glycerol-3-phosphate acyltransferase (C12:0) (rxn08546), EC 2.3.1.15
   Glycerol-3-phosphate + Dodecanoyl-ACP → ACP + 1-dodecanoyl-sn-glycerol 3-phosphate  (cytosol)

51. CDP-diacylglycerol synthetase (n-C18:1) (rxn08312), EC 2.7.7.41
   CTP + 1,2-dioctadec-11-enoyl-sn-glycerol 3-phosphate ⇌ PPi + CDP-1,2-dioctadec-11-enoylglycerol  (cytosol)

52. Phosphatidylglycerol synthase (n-C18:1) (rxn09114), EC 2.7.8.5
   Glycerol-3-phosphate + CDP-1,2-dioctadec-11-enoylglycerol ⇌ CMP + Phosphatidylglycerophosphate dioctadec-11-enoyl  (cytosol)

53. 3-oxoacyl-[acyl-carrier-protein] reductase (n-C18:1) (rxn07993), EC 1.1.1.100
   NADPH + H+ + 3-oxo-cis-vacc-11-enoyl-[acyl-carrier protein] → NADP + (R)-3-hydroxy-cis-vacc-11-enoyl-[acyl-carrier protein]  (cytosol)

54. 1-hexadec-7-enoyl-sn-glycerol 3-phosphate O-acyltransferase (n-C16:1) (rxn08087), EC 2.3.1.51
   Hexadecenoyl-ACP + 1-hexadec-9-enoyl-sn-glycerol 3-phosphate → ACP + 1,2-dihexadec-9-enoyl-sn-glycerol 3-phosphate  (cytosol)

55. CDP-diacylglycerol synthetase (n-C16:1) (rxn08310), EC 2.7.7.41
   CTP + 1,2-dihexadec-9-enoyl-sn-glycerol 3-phosphate ⇌ PPi + CDP-1,2-dihexadec-9-enoylglycerol  (cytosol)

56. Phosphatidylglycerol synthase (n-C16:1) (rxn09112), EC 2.7.8.5
   Glycerol-3-phosphate + CDP-1,2-dihexadec-9-enoylglycerol ⇌ CMP + Phosphatidylglycerophosphate dihexadec-9-enoyl  (cytosol)

57. glycerol-3-phosphate acyltransferase (C16:1) (rxn08550), EC 2.3.1.15
   Glycerol-3-phosphate + Hexadecenoyl-ACP → ACP + 1-hexadec-9-enoyl-sn-glycerol 3-phosphate  (cytosol)

58. 3-oxoacyl-[acyl-carrier-protein] reductase (n-C16:1) (rxn07991), EC 1.1.1.100
   NADPH + H+ + 3-oxo-cis-palm-9-eoyl-[acyl-carrier protein] → NADP + (R)-3-hydroxy-cis-palm-9-eoyl-[acyl-carrier protein]  (cytosol)

59. CDP-diacylglycerol synthetase (n-C14:0) (rxn08307), EC 2.7.7.41
   CTP + 1,2-ditetradecanoyl-sn-glycerol 3-phosphate ⇌ PPi + CDP-1,2-ditetradecanoylglycerol  (cytosol)

60. Phosphatidylglycerol synthase (n-C14:0) (rxn09109), EC 2.7.8.5
   Glycerol-3-phosphate + CDP-1,2-ditetradecanoylglycerol ⇌ CMP + Phosphatidylglycerophosphate ditetradecanoyl  (cytosol)

61. glycerol-3-phosphate acyltransferase (C14:0) (rxn08547), EC 2.3.1.15
   Glycerol-3-phosphate + Myristoyl-ACP → ACP + 1-tetradecanoyl-sn-glycerol 3-phosphate  (cytosol)

62. myristoyl-1-acylglycerol-3-phosphate O-acyltransferase (rxn10212), EC 2.3.1.51
   Myristoyl-CoA + 1-tetradecanoyl-sn-glycerol 3-phosphate → CoA + 1,2-ditetradecanoyl-sn-glycerol 3-phosphate  (cytosol)

63. 3-oxoacyl-[acyl-carrier-protein] reductase (n-C18:0) (rxn07992), EC 1.1.1.100
   NADPH + H+ + 3-Oxooctadecanoyl-[acyl-carrier protein] → NADP + R-3-Hydroxyoctadecanoyl-acyl-carrierprotein-  (cytosol)

64. 1-hexadecanoyl-sn-glycerol 3-phosphate O-acyltransferase (n-C16:0) (rxn08086), EC 2.3.1.51
   Palmitoyl-ACP + 1-hexadecanoyl-sn-glycerol 3-phosphate → ACP + 1,2-dihexadecanoyl-sn-glycerol 3-phosphate  (cytosol)

65. CDP-diacylglycerol synthetase (n-C16:0) (rxn08309), EC 2.7.7.41
   CTP + 1,2-dihexadecanoyl-sn-glycerol 3-phosphate ⇌ PPi + CDP-1,2-dihexadecanoylglycerol  (cytosol)

66. Phosphatidylglycerol synthase (n-C16:0) (rxn09111), EC 2.7.8.5
   Glycerol-3-phosphate + CDP-1,2-dihexadecanoylglycerol → CMP + Phosphatidylglycerophosphate dihexadecanoyl  (cytosol)

67. glycerol-3-phosphate acyltransferase (C16:0) (rxn08549), EC 2.3.1.15
   Glycerol-3-phosphate + Palmitoyl-ACP → ACP + 1-hexadecanoyl-sn-glycerol 3-phosphate  (cytosol)

68. palmitoyl-1-acylglycerol-3-phosphate O-acyltransferase (rxn10211), EC 2.3.1.51
   Palmitoyl-CoA + 1-hexadecanoyl-sn-glycerol 3-phosphate → CoA + 1,2-dihexadecanoyl-sn-glycerol 3-phosphate  (cytosol)

69. b-ketoacyl synthetase (n-C14:0) (rxn05744), EC 2.3.1.41
   12 NADPH + Acetyl-CoA + 17 H+ + 6 Malonyl-CoA → 5 H2O + 12 NADP + 7 CoA + 6 CO2 + Myristic acid  (cytosol)

70. 2-acyl-glycerophospho-ethanolamine acyltransferase (n-C14:0) (rxn07947), EC 2.3.1.40
   ATP + H+ + Myristic acid + 2-Acyl-sn-glycero-3-phosphoethanolamine tetradecanoyl → PPi + AMP + phosphatidylethanolamine ditetradecanoyl  (cytosol)

71. 2-acyl-glycerophospho-glycerol acyltransferase (n-C14:0) (rxn07961), EC 2.3.1.40
   ATP + H+ + Myristic acid + 2-Acyl-sn-glycero-3-phosphoglycerol tetradecanoyl → PPi + AMP + Phosphatidylglycerol ditetradecanoyl  (cytosol)

72. Acyl-CoA:beta-D-galactoside 6-acetyltransferase (rxn06190), EC 2.3.1.18
   Acetyl-CoA + beta-D-Galactoside → CoA + 6-Acetyl-beta-D-galactoside  (cytosol)

73. Acetyl-CoA:carbon-dioxide ligase (ADP-forming) (rxn06673), EC 6.4.1.2
   Acetyl-CoA + Carboxybiotin-carboxyl-carrier protein → Malonyl-CoA + Holo-[carboxylase]  (cytosol)

74. KAS1 (rxn05274), EC 2.3.1.41
   10 NADPH + 14 H+ + 5 Malonyl-CoA + Isobutyryl-CoA → 4 H2O + 10 NADP + 6 CoA + 5 CO2 + fa1  (cytosol)

75. FACOAL140(ISO) (rxn05247), EC 6.2.1.3
   ATP + CoA + H+ + fa1 → PPi + AMP + fa1coa  (cytosol)

76. G3POA_BS (rxn05269), EC 2.3.1.15
   Glycerol-3-phosphate + 0.1 Palmitoyl-CoA + 0.03 strcoa + 0.03 Myristoyl-CoA + 0.07 fa11coa + 0.17 fa12coa + 0.01 fa1coa + 0.2 fa3coa + 0.34 fa4coa + 0.05 fa6coa ⇌ CoA + 0.01 1ag3p_BS  (cytosol)

77. glycerol-3-phosphate O-acyltransferase (rxn10410), EC 2.3.1.15
   Glycerol-3-phosphate + 0.1 Palmitoyl-CoA + 0.03 strcoa + 0.03 Myristoyl-CoA + 0.07 Iso-C17:0 CoA + 0.17 Anteiso-C17:0 CoA + 0.01 Iso-C14:0 CoA + 0.2 Iso-C15:0 CoA + 0.34 Anteiso-C15:0 CoA + 0.05 Iso-C16:0 CoA ⇌ CoA + 0.01 1ag3p_BS  (cytosol)

78. isotetradecanoyl-glycerol-3-phosphate O-acyltransferase (rxn10207), EC 2.3.1.15
   Glycerol-3-phosphate + fa1coa → CoA + 1-isotetradecanoyl-sn-glycerol 3-phosphate  (cytosol)

79. isotetradecanoyl-1-acylglycerol-3-phosphate O-acyltransferase (rxn10216), EC 2.3.1.51
   fa1coa + 1-isotetradecanoyl-sn-glycerol 3-phosphate → CoA + 1,2-diisotetradecanoyl-sn-glycerol 3-phosphate  (cytosol)

80. isotetradecanoyl-phosphatidate cytidylyltransferase (rxn10222), EC 2.7.7.41
   CTP + 1,2-diisotetradecanoyl-sn-glycerol 3-phosphate ⇌ PPi + CDP-1,2-diisotetradecanoylglycerol  (cytosol)

81. isotetradecanoyl-CDPdiacylglycerol:sn-glycerol-3-phosphate 3-phosphatidyltransferase (rxn10261), EC 2.7.8.5
   Glycerol-3-phosphate + CDP-1,2-diisotetradecanoylglycerol → CMP + Diisotetradecanoylphosphatidylglycerophosphate  (cytosol)

82. fatty-acid--CoA ligase (Iso-C14:0) (rxn10404), EC 6.2.1.3
   ATP + CoA + H+ + fa1 → PPi + AMP + Iso-C14:0 CoA  (cytosol)

83. KAS11 (rxn05275), EC 2.3.1.41
   12 NADPH + 17 H+ + 6 Malonyl-CoA + Isovaleryl-CoA → 5 H2O + 12 NADP + 7 CoA + 6 CO2 + fa11  (cytosol)

84. FACOAL170(ISO) (rxn05252), EC 6.2.1.3
   ATP + CoA + H+ + fa11 → PPi + AMP + fa11coa  (cytosol)

85. isoheptadecanoyl-glycerol-3-phosphate O-acyltransferase (rxn10205), EC 2.3.1.15
   Glycerol-3-phosphate + fa11coa → CoA + 1-isoheptadecanoyl-sn-glycerol 3-phosphate  (cytosol)

86. isoheptadecanoyl-1-acylglycerol-3-phosphate O-acyltransferase (rxn10214), EC 2.3.1.51
   fa11coa + 1-isoheptadecanoyl-sn-glycerol 3-phosphate → CoA + 1,2-diisoheptadecanoyl-sn-glycerol 3-phosphate  (cytosol)

87. isoheptadecanoyl-phosphatidate cytidylyltransferase (rxn10220), EC 2.7.7.41
   CTP + 1,2-diisoheptadecanoyl-sn-glycerol 3-phosphate ⇌ PPi + CDP-1,2-diisoheptadecanoylglycerol  (cytosol)

88. isoheptadecanoyl-CDPdiacylglycerol:sn-glycerol-3-phosphate 3-phosphatidyltransferase (rxn10259), EC 2.7.8.5
   Glycerol-3-phosphate + CDP-1,2-diisoheptadecanoylglycerol → CMP + Diisoheptadecanoylphosphatidylglycerophosphate  (cytosol)

89. fatty-acid--CoA ligase (Iso-C17:0) (rxn10409), EC 6.2.1.3
   ATP + CoA + H+ + fa11 → PPi + AMP + Iso-C17:0 CoA  (cytosol)

90. KAS12 (rxn05276), EC 2.3.1.41
   12 NADPH + 17 H+ + 6 Malonyl-CoA + 2-Methylbutyryl-CoA → 5 H2O + 12 NADP + 7 CoA + 6 CO2 + fa12  (cytosol)

91. FACOAL170(anteiso) (rxn05251), EC 6.2.1.3
   ATP + CoA + H+ + fa12 → PPi + AMP + fa12coa  (cytosol)

92. anteisoheptadecanoyl-glycerol-3-phosphate O-acyltransferase (rxn10206), EC 2.3.1.15
   Glycerol-3-phosphate + fa12coa → CoA + 1-anteisoheptadecanoyl-sn-glycerol 3-phosphate  (cytosol)

93. anteisoheptadecanoyl-1-acylglycerol-3-phosphate O-acyltransferase (rxn10215), EC 2.3.1.51
   fa12coa + 1-anteisoheptadecanoyl-sn-glycerol 3-phosphate → CoA + 1,2-dianteisoheptadecanoyl-sn-glycerol 3-phosphate  (cytosol)

94. anteisoheptadecanoyl-phosphatidate cytidylyltransferase (rxn10221), EC 2.7.7.41
   CTP + 1,2-dianteisoheptadecanoyl-sn-glycerol 3-phosphate ⇌ PPi + CDP-1,2-dianteisoheptadecanoylglycerol  (cytosol)

95. anteisoheptadecanoyl-CDPdiacylglycerol:sn-glycerol-3-phosphate 3-phosphatidyltransferase (rxn10260), EC 2.7.8.5
   Glycerol-3-phosphate + CDP-1,2-dianteisoheptadecanoylglycerol → CMP + Dianteisoheptadecanoylphosphatidylglycerophosphate  (cytosol)

96. fatty-acid--CoA ligase (anteiso-C17:0) (rxn10408), EC 6.2.1.3
   ATP + CoA + H+ + fa12 → PPi + AMP + Anteiso-C17:0 CoA  (cytosol)

97. KAS3 (rxn05278), EC 2.3.1.41
   10 NADPH + 14 H+ + 5 Malonyl-CoA + Isovaleryl-CoA → 4 H2O + 10 NADP + 6 CoA + 5 CO2 + fa3  (cytosol)

98. FACOAL150(ISO) (rxn05249), EC 6.2.1.3
   ATP + CoA + H+ + fa3 → PPi + AMP + fa3coa  (cytosol)

99. isopentadecanoyl-glycerol-3-phosphate O-acyltransferase (rxn10208), EC 2.3.1.15
   Glycerol-3-phosphate + fa3coa → CoA + 1-isopentadecanoyl-sn-glycerol 3-phosphate  (cytosol)

100. isopentadecanoyl-1-acylglycerol-3-phosphate O-acyltransferase (rxn10217), EC 2.3.1.51
   fa3coa + 1-isopentadecanoyl-sn-glycerol 3-phosphate → CoA + 1,2-diisopentadecanoyl-sn-glycerol 3-phosphate  (cytosol)

101. isopentadecanoyl-phosphatidate cytidylyltransferase (rxn10223), EC 2.7.7.41
   CTP + 1,2-diisopentadecanoyl-sn-glycerol 3-phosphate ⇌ PPi + CDP-1,2-diisopentadecanoylglycerol  (cytosol)

102. isopentadecanoyl-CDPdiacylglycerol:sn-glycerol-3-phosphate 3-phosphatidyltransferase (rxn10262), EC 2.7.8.5
   Glycerol-3-phosphate + CDP-1,2-diisopentadecanoylglycerol → CMP + Diisopentadecanoylphosphatidylglycerophosphate  (cytosol)

103. fatty-acid--CoA ligase (Iso-C15:0) (rxn10406), EC 6.2.1.3
   ATP + CoA + H+ + fa3 → PPi + AMP + Iso-C15:0 CoA  (cytosol)

104. KAS4 (rxn05279), EC 2.3.1.41
   10 NADPH + 14 H+ + 5 Malonyl-CoA + 2-Methylbutyryl-CoA → 4 H2O + 10 NADP + 6 CoA + 5 CO2 + fa4  (cytosol)

105. FACOAL150(anteiso) (rxn05248), EC 6.2.1.3
   ATP + CoA + H+ + fa4 → PPi + AMP + fa4coa  (cytosol)

106. anteisopentadecanoyl-glycerol-3-phosphate O-acyltransferase (rxn10209), EC 2.3.1.15
   Glycerol-3-phosphate + fa4coa → CoA + 1-anteisopentadecanoyl-sn-glycerol 3-phosphate  (cytosol)

107. anteisopentadecanoyl-1-acylglycerol-3-phosphate O-acyltransferase (rxn10218), EC 2.3.1.51
   fa4coa + 1-anteisopentadecanoyl-sn-glycerol 3-phosphate → CoA + 1,2-dianteisopentadecanoyl-sn-glycerol 3-phosphate  (cytosol)

108. anteisopentadecanoyl-phosphatidate cytidylyltransferase (rxn10224), EC 2.7.7.41
   CTP + 1,2-dianteisopentadecanoyl-sn-glycerol 3-phosphate ⇌ PPi + CDP-1,2-dianteisopentadecanoylglycerol  (cytosol)

109. anteisopentadecanoyl-CDPdiacylglycerol:sn-glycerol-3-phosphate 3-phosphatidyltransferase (rxn10263), EC 2.7.8.5
   Glycerol-3-phosphate + CDP-1,2-dianteisopentadecanoylglycerol → CMP + Dianteisopentadecanoylphosphatidylglycerophosphate  (cytosol)

110. fatty-acid--CoA ligase (anteiso-C15:0) (rxn10405), EC 6.2.1.3
   ATP + CoA + H+ + fa4 → PPi + AMP + Anteiso-C15:0 CoA  (cytosol)

111. KAS6 (rxn05280), EC 2.3.1.41
   12 NADPH + 17 H+ + 6 Malonyl-CoA + Isobutyryl-CoA → 5 H2O + 12 NADP + 7 CoA + 6 CO2 + fa6  (cytosol)

112. FACOAL160(ISO) (rxn05250), EC 6.2.1.3
   ATP + CoA + H+ + fa6 → PPi + AMP + fa6coa  (cytosol)

113. isohexadecanoyl-glycerol-3-phosphate O-acyltransferase (rxn10210), EC 2.3.1.15
   Glycerol-3-phosphate + fa6coa → CoA + 1-isohexadecanoyl-sn-glycerol 3-phosphate  (cytosol)

114. isohexadecanoyl-1-acylglycerol-3-phosphate O-acyltransferase (rxn10219), EC 2.3.1.51
   fa6coa + 1-isohexadecanoyl-sn-glycerol 3-phosphate → CoA + 1,2-diisohexadecanoyl-sn-glycerol 3-phosphate  (cytosol)

115. isohexadecanoyl-phosphatidate cytidylyltransferase (rxn10225), EC 2.7.7.41
   CTP + 1,2-diisohexadecanoyl-sn-glycerol 3-phosphate ⇌ PPi + CDP-1,2-diisohexadecanoylglycerol  (cytosol)

116. isohexadecanoyl-CDPdiacylglycerol:sn-glycerol-3-phosphate 3-phosphatidyltransferase (rxn10264), EC 2.7.8.5
   Glycerol-3-phosphate + CDP-1,2-diisohexadecanoylglycerol → CMP + Diisohexadecanoylphosphatidylglycerophosphate  (cytosol)

117. fatty-acid--CoA ligase (Iso-C16:0) (rxn10407), EC 6.2.1.3
   ATP + CoA + H+ + fa6 → PPi + AMP + Iso-C16:0 CoA  (cytosol)

118. b-ketoacyl synthetase (Anteiso-C17:1) (rxn10026), EC 2.3.1.41
   11 NADPH + 16 H+ + 6 Malonyl-CoA + 2-Methylbutyryl-CoA ⇌ 5 H2O + 11 NADP + 7 CoA + 6 CO2 + Fatty acid (Anteiso-C17:1)  (cytosol)

119. fatty-acid--CoA ligase (anteiso-C17:1) (rxn10020), EC 6.2.1.3
   ATP + CoA + Fatty acid (Anteiso-C17:1) → PPi + AMP + Anteiso-C17:1 CoA  (cytosol)

120. b-ketoacyl synthetase (n-C18:0) (rxn10029), EC 2.3.1.41
   16 NADPH + Acetyl-CoA + 23 H+ + 8 Malonyl-CoA → 7 H2O + 16 NADP + 9 CoA + 8 CO2 + ocdca  (cytosol)

121. 2-acyl-glycerophospho-ethanolamine acyltransferase (n-C18:0) (rxn07951), EC 2.3.1.40
   ATP + H+ + ocdca + 2-Acyl-sn-glycero-3-phosphoethanolamine (n-C18:0) → PPi + AMP + phosphatidylethanolamine dioctadecanoyl  (cytosol)

122. 2-acyl-glycerophospho-glycerol acyltransferase (n-C18:0) (rxn07965), EC 2.3.1.40
   ATP + H+ + ocdca + 2-Acyl-sn-glycero-3-phosphoglycerol octadecanoyl → PPi + AMP + Phosphatidylglycerol dioctadecanoyl  (cytosol)

123. fatty-acid-CoA ligase (octadecanoate transport via vectoral Co-A coupling) (rxn08454), EC 6.2.1.3
   ATP + CoA + H+ + ocdca → PPi + AMP + strcoa  (cytosol)

124. stearoyl-1-acylglycerol-3-phosphate O-acyltransferase (rxn10213), EC 2.3.1.51
   strcoa + 1-octadecanoyl-sn-glycerol 3-phosphate → CoA + 1,2-dioctadecanoyl-sn-glycerol 3-phosphate  (cytosol)

125. CDP-diacylglycerol synthetase (n-C18:0) (rxn08311), EC 2.7.7.41
   CTP + 1,2-dioctadecanoyl-sn-glycerol 3-phosphate ⇌ PPi + CDP-1,2-dioctadecanoylglycerol  (cytosol)

126. Phosphatidylglycerol synthase (n-C18:0) (rxn09113), EC 2.7.8.5
   Glycerol-3-phosphate + CDP-1,2-dioctadecanoylglycerol ⇌ CMP + Phosphatidylglycerophosphate dioctadecanoyl  (cytosol)

127. b-ketoacyl synthetase (n-C18:1) (rxn10030), EC 2.3.1.41
   15 NADPH + Acetyl-CoA + 22 H+ + 8 Malonyl-CoA → 7 H2O + 15 NADP + 9 CoA + 8 CO2 + octadecenoate  (cytosol)

128. 2-acyl-glycerophospho-ethanolamine acyltransferase (n-C18:1) (rxn07952), EC 2.3.1.40
   ATP + H+ + octadecenoate + 2-Acyl-sn-glycero-3-phosphoethanolamine octadec-11-enoyl → PPi + AMP + phosphatidylethanolamine dioctadec-11-enoyl  (cytosol)

129. 2-acyl-glycerophospho-glycerol acyltransferase (n-C18:1) (rxn07966), EC 2.3.1.40
   ATP + H+ + octadecenoate + 2-Acyl-sn-glycero-3-phosphoglycerol octadec-11-enoyl → PPi + AMP + Phosphatidylglycerol dioctadec-11-enoyl  (cytosol)

130. fatty-acid-CoA ligase (octadecenoate transport via vectoral Co-A coupling) (rxn08455), EC 6.2.1.3
   ATP + CoA + H+ + octadecenoate → PPi + AMP + Octadecenoyl-CoA  (cytosol)

131. b-ketoacyl synthetase (Iso-C16:1) (rxn10034), EC 2.3.1.41
   11 NADPH + 16 H+ + 6 Malonyl-CoA + Isobutyryl-CoA ⇌ 5 H2O + 11 NADP + 7 CoA + 6 CO2 + Fatty acid (Iso-C16:1)  (cytosol)

132. fatty-acid--CoA ligase (Iso-C16:1) (rxn10019), EC 6.2.1.3
   ATP + CoA + Fatty acid (Iso-C16:1) → PPi + AMP + Iso-C16:1 CoA  (cytosol)

133. b-ketoacyl synthetase (n-C16:1) (rxn10036), EC 2.3.1.41
   13 NADPH + Acetyl-CoA + 19 H+ + 7 Malonyl-CoA → 6 H2O + 13 NADP + 8 CoA + 7 CO2 + hexadecenoate  (cytosol)

134. 2-acyl-glycerophospho-ethanolamine acyltransferase (n-C16:1) (rxn07950), EC 2.3.1.40
   ATP + H+ + hexadecenoate + 2-Acyl-sn-glycero-3-phosphoethanolamine hexadec-9-enoyl → PPi + AMP + phosphatidylethanolamine dihexadec-9enoyl  (cytosol)

135. 2-acyl-glycerophospho-glycerol acyltransferase (n-C16:1) (rxn07964), EC 2.3.1.40
   ATP + H+ + hexadecenoate + 2-Acyl-sn-glycero-3-phosphoglycerol hexadec-9-enoyl → PPi + AMP + Phosphatidylglycerol dihexadec-9-enoyl  (cytosol)

136. fatty-acid-CoA ligase (hexadecenoate transport via vectoral Co-A coupling) (rxn08453), EC 6.2.1.3
   ATP + CoA + H+ + hexadecenoate → PPi + AMP + Hexadecenoyl-CoA  (cytosol)

137. b-ketoacyl synthetase (Iso-C17:1) (rxn10038), EC 2.3.1.41
   11 NADPH + 16 H+ + 6 Malonyl-CoA + Isovaleryl-CoA ⇌ 5 H2O + 11 NADP + 7 CoA + 6 CO2 + Fatty acid (Iso-C17:1)  (cytosol)

138. fatty-acid--CoA ligase (Iso-C17:1) (rxn10021), EC 6.2.1.3
   ATP + CoA + Fatty acid (Iso-C17:1) → PPi + AMP + Iso-C17:1 CoA  (cytosol)

139. biotin-carboxyl-carrier-protein:carbon-dioxide ligase (ADP-forming) (rxn06672), EC 6.3.4.14
   ATP + H2CO3 + Holo-[carboxylase] ⇌ ADP + Phosphate + H+ + Carboxybiotin-carboxyl-carrier protein  (cytosol)

140. Acetyl-CoA:heparan-alpha-D-glucosaminide N-acetyltransferase (rxn06699), EC 2.3.1.78
   Acetyl-CoA + Heparan sulfate alpha-D-glucosaminide ⇌ CoA + Heparan sulfate N-acetyl-alpha-D-glucosaminide  (cytosol)

141. D-glucose O-acetyltransferase (rxn08607), EC 2.3.1.79
   Acetyl-CoA + D-Glucose → CoA + 6-Acetyl-D-glucose  (cytosol)

142. Ferredoxin:NADP+ oxidoreductase (rxn05937), EC 1.18.1.2
   NADP + H+ + Reducedferredoxin ⇌ NADPH + Oxidizedferredoxin  (cytosol)

143. Reduced ferredoxin:H+ oxidoreductase (rxn05759), EC 1.12.7.2
   2 Oxidizedferredoxin + H2 → 2 H+ + 2 Reducedferredoxin  (cytosol)

144. 2-oxoglutarate synthase (rev) (rxn05939), EC 1.2.7.3
   CO2 + H+ + Succinyl-CoA + Reducedferredoxin ⇌ CoA + 2-Oxoglutarate + Oxidizedferredoxin  (cytosol)

145. 2-oxobutanoate:ferredoxin 2-oxidoreductase (CoA-propionylating) (rxn05940), EC 1.2.7.1, 1.2.7.2
   CoA + 2-Oxobutyrate + Oxidizedferredoxin ⇌ CO2 + H+ + Propionyl-CoA + Reducedferredoxin  (cytosol)

146. 3-(indol-3-yl)pyruvate:ferredoxin oxidoreductase (rxn07193), EC 1.2.7.8
   CO2 + H+ + S-2-(Indol-3-yl)acetyl-CoA + Reducedferredoxin → CoA + Indolepyruvate + Oxidizedferredoxin  (cytosol)

147. PDH2 (rxn10951), EC 1.2.7.1
   CoA + Pyruvate + FMN + H+ → CO2 + Acetyl-CoA + FMNH2  (cytosol)

148. TMDSf (rxn11007), EC 2.1.1.45
   5-10-Methylenetetrahydrofolate + dUMP + FMNH2 ⇌ FMN + Tetrahydrofolate + dTMP  (cytosol)

149. 5,6,7,8-Tetrahydrofolate:NAD+ oxidoreductase (rxn00685), EC 1.5.1.3
   NAD + Tetrahydrofolate → NADH + 3 H+ + Folate  (cytosol)

150. 5,6,7,8-Tetrahydrofolate:NADP+ oxidoreductase (rxn00687), EC 1.5.1.3
   NADP + Tetrahydrofolate → NADPH + 3 H+ + Folate  (cytosol)

151. glycine-cleavage system (lipoamide) irreversible, mitochondrial (rxn09498), EC 2.1.2.10
   Tetrahydrofolate + S-aminomethyldihydrolipoamide ⇌ NH3 + 5-10-Methylenetetrahydrofolate + Dihydrolipoamide  (cytosol)

152. 5-Methyltetrahyfrofolate:(acceptor) oxidoreductase (rxn00909), EC 1.5.1.20, 1.7.99.5
   5-10-Methylenetetrahydrofolate + FADH2 ⇌ FAD + 5-Methyltetrahydrofolate  (cytosol)

153. 5,10-Methylenetetrahydrofolate:tRNA-UpsiC (rxn06459), EC 2.1.1.74
   5-10-Methylenetetrahydrofolate + FADH2 + tRNA UpsiC → FAD + Tetrahydrofolate + tRNA TpsiC  (cytosol)

154. Dihydrolipoamide:NAD+ oxidoreductase (rxn01241), EC 1.8.1.4
   NAD + Dihydrolipoamide ⇌ NADH + H+ + Lipoamide  (cytosol)

155. glycine-cleavage complex (lipoamide), mitochondrial (rxn09499), EC 1.4.4.2
   Glycine + H+ + Lipoamide ⇌ CO2 + S-aminomethyldihydrolipoamide  (cytosol)

156. rxn90004, EC 2.7.1.40
   Pyruvate + dCTP ⇌ Phosphoenolpyruvate + dCDP  (cytosol)

157. UTP:pyruvate O2-phosphotransferase (rxn00460), EC 2.7.1.40
   UDP + Phosphoenolpyruvate → Pyruvate + UTP  (cytosol)

158. rxn90005, EC 2.7.1.40
   Pyruvate + TTP ⇌ Phosphoenolpyruvate + dTDP  (cytosol)

159. ITP:pyruvate O2-phosphotransferase (rxn00517), EC 2.7.1.40
   Phosphoenolpyruvate + IDP → Pyruvate + ITP  (cytosol)

160. ITP:D-fructose-6-phosphate 1-phosphotransferase (rxn00557), EC 2.7.1.11
   ITP + D-fructose-6-phosphate → IDP + D-fructose-1,6-bisphosphate  (cytosol)

161. adentylate kinase (ITP) (rxn08067), EC 2.7.4.3
   AMP + ITP ⇌ ADP + IDP  (cytosol)

162. ITP:Sedoheptulose 7-phosphate 1-phosphotransferase (rxn01348), EC 2.7.1.11
   ITP + Sedoheptulose7-phosphate → IDP + Sedoheptulose 1,7-bisphosphate  (cytosol)

163. UTP:D-fructose-6-phosphate 1-phosphotransferase (rxn00556), EC 2.7.1.11
   UTP + D-fructose-6-phosphate → UDP + D-fructose-1,6-bisphosphate  (cytosol)

164. UTP:Sedoheptulose 7-phosphate 1-phosphotransferase (rxn01347), EC 2.7.1.11
   UTP + Sedoheptulose7-phosphate → UDP + Sedoheptulose 1,7-bisphosphate  (cytosol)

165. UDP-N-acetylglucosamine diphosphorylase (rxn09486), EC 2.7.7.23
   UTP + N-Acetyl-D-glucosamine1-phosphate ⇌ PPi + UDP-N-acetyl-D-galactosamine  (cytosol)

166. UDP-N-acetyl-D-galactosamine pyrophosphohydrolase (periplasm) (rxn09340), EC 3.6.1.45
   H2O + UDP-N-acetyl-D-galactosamine → UMP + N-Acetyl-D-galactosamine 1-phosphate  (cytosol)

167. UDPMurAc(oyl-L-Ala-D-gamma-Glu-L-Lys-D-Ala-D-Ala):undecaprenyl- (rxn03902), EC 2.7.8.13
   Undecaprenylphosphate + UDP-N-acetylmuramoyl-L-alanyl-D-glutamyl-L-lysyl-D-alanyl-D-alanine ⇌ UMP + N-acetylmuramoyl-L-alanyl-D-glutamyl-L-lysyl-D-alanyl-D-alanine-diphosphoundecaprenol  (cytosol)

168. UDP-N-acetylglucosamine-N-acetylmuramyl-(pentapeptide)pyrophosphoryl-undecaprenol N-acetylglucosamine transferase (rxn03405), EC 2.4.1.227
   UDP-N-acetylglucosamine + N-acetylmuramoyl-L-alanyl-D-glutamyl-L-lysyl-D-alanyl-D-alanine-diphosphoundecaprenol ⇌ UDP + Undecaprenyl-diphospho-N-acetylmuramoyl-(N-acetylglucosamine)-L-alanyl-D-glutamyl-L-lysyl-D-alanyl-D-alanine  (cytosol)

169. Undecaprenyl-diphospho-N-acetylmuramoyl-(N-acetylglucosamine)- (rxn03406), EC 6.3.1.2
   ATP + NH3 + Undecaprenyl-diphospho-N-acetylmuramoyl-(N-acetylglucosamine)-L-alanyl-D-glutamyl-L-lysyl-D-alanyl-D-alanine → ADP + Phosphate + H+ + Undecaprenyl-diphospho-N-acetylmuramoyl-(N-acetylglucosamine)-L-alanyl-D-glutaminyl-L-lysyl-D-alanyl-D-alanine  (cytosol)

170. (S)-2-Aceto-2-hydroxybutanoate pyruvate-lyase (carboxylating) (rxn03194), EC 2.2.1.6
   2-Oxobutyrate + 2-Hydroxyethyl-ThPP → TPP + 2-Aceto-2-hydroxybutanoate  (cytosol)

171. D-xylulose-5-phosphate:thiamin diphosphate (rxn04676), EC 2.2.1.1, 2.2.1.3
   TPP + D-Xylulose5-phosphate ⇌ Glyceraldehyde3-phosphate + 2-(1,2-Dihydroxyethyl)-TPP  (cytosol)

172. D-Sedoheptulose-7-phosphate:thiamin diphosphate (rxn04678), EC 2.2.1.1
   TPP + Sedoheptulose7-phosphate ⇌ ribose-5-phosphate + 2-(1,2-Dihydroxyethyl)-TPP  (cytosol)

173. thiamin diphosphatase, extracellular (rxn09632), EC 3.1.3.2
   2 H2O + TPP → 2 Phosphate + 2 H+ + Thiamin  (cytosol)

174. CTP:Sedoheptulose 7-phosphate 1-phosphotransferase (rxn01346), EC 2.7.1.11
   CTP + Sedoheptulose7-phosphate → CDP + Sedoheptulose 1,7-bisphosphate  (cytosol)

175. CTP:N-acylneuraminate cytidylyltransferase (rxn01892), EC 2.7.7.43
   CTP + N-Acylneuraminate → PPi + CMP-N-acylneuraminate  (cytosol)

176. ribonucleoside-triphosphate reductase (CTP) (flavodoxin) (rxn09237)
   CTP + flavodoxin (reduced) ⇌ H2O + dCTP + flavodoxin (oxidized)  (cytosol)

177. flavodoxin reductase (NADPH) (rxn08519), EC 1.18.1.2
   NADPH + H+ + flavodoxin (oxidized) ⇌ NADP + flavodoxin (reduced)  (cytosol)

178. ribonucleoside-triphosphate reductase (ATP) (flavodoxin) (rxn09235)
   ATP + flavodoxin (reduced) ⇌ H2O + dATP + flavodoxin (oxidized)  (cytosol)

179. rxn90003, EC 2.7.2.3
   H+ + dATP + 3-Phosphoglycerate ⇌ dADP + 1,3-Bisphospho-D-glycerate  (cytosol)

180. rxn90002, EC 2.7.2.3
   H+ + 3-Phosphoglycerate + dGTP ⇌ 1,3-Bisphospho-D-glycerate + dGDP  (cytosol)

181. mevalonate kinase (ctp) (rxn09616), EC 2.7.1.36
   CTP + Mevalonic acid → CDP + 5-phosphomevalonate  (cytosol)

182. phosphopantothenate-cysteine ligase (rxn10003), EC 6.3.2.5
   CTP + L-Cysteine + 4-phosphopantothenate → Phosphate + H+ + CDP + (R)-4'-Phosphopantothenoyl-L-cysteine  (cytosol)

183. D-Glucose-6-phosphate ketol-isomerase (rxn00558), EC 5.3.1.9
   D-glucose-6-phosphate ⇌ D-fructose-6-phosphate  (cytosol)

184. D-Mannose-6-phosphate ketol-isomerase (rxn00559), EC 5.3.1.8
   D-mannose-6-phosphate ⇌ D-fructose-6-phosphate  (cytosol)

185. Glycerophosphodiester glycerophosphohydrolase (rxn00622), EC 3.1.4.46
   H2O + Glycerophosphodiester → Alcohol + Glycerol-3-phosphate  (cytosol)

186. thiol-containing-reductant:hydroperoxide oxidoreductase (rxn12013), EC 1.11.1.15
   H2O + Alcohol + R-S-S-R → 2 RSH + ROOH  (cytosol)

187. thiol-containing-reductant:hydroperoxide oxidoreductase (rxn07199), EC 1.11.1.15
   2 RSH + ROOH ⇌ H2O + ROH + R-S-S-R  (cytosol)

188. glycerol-3-phosphate acyltransferase (C18:0) (rxn08551), EC 2.3.1.15
   Glycerol-3-phosphate + Octadecanoyl-ACP → ACP + 1-octadecanoyl-sn-glycerol 3-phosphate  (cytosol)

189. 1-octadecanoyl-sn-glycerol 3-phosphate O-acyltransferase (n-C18:0) (rxn08088), EC 2.3.1.51
   Octadecanoyl-ACP + 1-octadecanoyl-sn-glycerol 3-phosphate → ACP + 1,2-dioctadecanoyl-sn-glycerol 3-phosphate  (cytosol)

190. palmitoyl-glycerol-3-phosphate O-acyltransferase (rxn10202), EC 2.3.1.15
   Glycerol-3-phosphate + Palmitoyl-CoA → CoA + 1-hexadecanoyl-sn-glycerol 3-phosphate  (cytosol)

191. myristoyl-glycerol-3-phosphate O-acyltransferase (rxn10203), EC 2.3.1.15
   Glycerol-3-phosphate + Myristoyl-CoA → CoA + 1-tetradecanoyl-sn-glycerol 3-phosphate  (cytosol)